MapMan bin: Cytoskeleton organisation > microfilament network > actin polymerisation > actin capping protein heterodimer > component alpha
Species: Magnolia biondii
Database: MapMan bin assignment (PLAZA 5.0)
Identifier: 20.2.2.7.1
Parent bin: Cytoskeleton organisation > microfilament network > actin polymerisation > actin capping protein heterodimer

Genes assigned to this bin (3):
- MBI18_g08111_MAGBIO
- MBI18_g44147_MAGBIO
- MBI18_g08112_MAGBIO
